A KEGG organism pathway
Organism: Weissella jogaejeotgali (Prokaryotes > Bacteria > Bacilli > Weissella)
The steps and any description are KEGG's general ones. This genome's genes are matched to them by orthology.
Only part of this genome's gene assignments is listed here.

## Reaction sequence 1
(1) Acetyl-[acyl-carrier protein] + Malonyl-[acyl-carrier protein] => Acetoacetyl-[acp]. Acetyl-[acyl-carrier protein] + Malonyl-[acyl-carrier protein] <=> Acetoacetyl-[acp] + CO2 + Acyl-carrier protein (R04355, EC 2.3.1.179). Catalysed by 3-oxoacyl-[acyl-carrier-protein] synthase II: FOL01_0603.
(2) Acetoacetyl-[acp] <=> (3R)-3-Hydroxybutanoyl-[acyl-carrier protein]. (3R)-3-Hydroxybutanoyl-[acyl-carrier protein] + NADP+ <=> Acetoacetyl-[acp] + NADPH + H+ (R04533, EC 1.1.1.100). Catalysed by 3-oxoacyl-[acyl-carrier protein] reductase: FOL01_0388, FOL01_0602.
(3) (3R)-3-Hydroxybutanoyl-[acyl-carrier protein] <=> But-2-enoyl-[acyl-carrier protein]. (3R)-3-Hydroxybutanoyl-[acyl-carrier protein] <=> But-2-enoyl-[acyl-carrier protein] + H2O (R04428, EC 4.2.1.59). Catalysed by 3-hydroxyacyl-[acyl-carrier-protein] dehydratase: FOL01_0596, FOL01_0605.
(4) But-2-enoyl-[acyl-carrier protein] <=> Butyryl-[acp]. Butyryl-[acp] + NAD+ <=> But-2-enoyl-[acyl-carrier protein] + NADH + H+ (R04429, EC 1.3.1.9). Catalysed by enoyl-[acyl-carrier protein] reductase II: FOL01_0600.
(5) Butyryl-[acp] + Malonyl-[acyl-carrier protein] => 3-Oxohexanoyl-[acp]. Butyryl-[acp] + Malonyl-[acyl-carrier protein] <=> 3-Oxohexanoyl-[acp] + CO2 + Acyl-carrier protein (R04952, EC 2.3.1.179). Catalysed by 3-oxoacyl-[acyl-carrier-protein] synthase II: FOL01_0603.
(6) 3-Oxohexanoyl-[acp] <=> (3R)-3-Hydroxyhexanoyl-[acyl-carrier protein]. (3R)-3-Hydroxyhexanoyl-[acyl-carrier protein] + NADP+ <=> 3-Oxohexanoyl-[acp] + NADPH + H+ (R04953, EC 1.1.1.100). Catalysed by 3-oxoacyl-[acyl-carrier protein] reductase: FOL01_0388, FOL01_0602.
(7) (3R)-3-Hydroxyhexanoyl-[acyl-carrier protein] <=> trans-Hex-2-enoyl-[acp]. (3R)-3-Hydroxyhexanoyl-[acyl-carrier protein] <=> trans-Hex-2-enoyl-[acp] + H2O (R04954, EC 4.2.1.59). Catalysed by 3-hydroxyacyl-[acyl-carrier-protein] dehydratase: FOL01_0596, FOL01_0605.
(8) trans-Hex-2-enoyl-[acp] <=> Hexanoyl-[acp]. Hexanoyl-[acp] + NAD+ <=> trans-Hex-2-enoyl-[acp] + NADH + H+ (R04955, EC 1.3.1.9). Catalysed by enoyl-[acyl-carrier protein] reductase II: FOL01_0600.
(9) Hexanoyl-[acp] + Malonyl-[acyl-carrier protein] => 3-Oxooctanoyl-[acp]. Hexanoyl-[acp] + Malonyl-[acyl-carrier protein] <=> 3-Oxooctanoyl-[acp] + CO2 + Acyl-carrier protein (R04957, EC 2.3.1.179). Catalysed by 3-oxoacyl-[acyl-carrier-protein] synthase II: FOL01_0603.
(10) 3-Oxooctanoyl-[acp] <=> (3R)-3-Hydroxyoctanoyl-[acyl-carrier protein]. (3R)-3-Hydroxyoctanoyl-[acyl-carrier protein] + NADP+ <=> 3-Oxooctanoyl-[acp] + NADPH + H+ (R04536, EC 1.1.1.100). Catalysed by 3-oxoacyl-[acyl-carrier protein] reductase: FOL01_0388, FOL01_0602.
(11) (3R)-3-Hydroxyoctanoyl-[acyl-carrier protein] <=> trans-Oct-2-enoyl-[acp]. (3R)-3-Hydroxyoctanoyl-[acyl-carrier protein] <=> trans-Oct-2-enoyl-[acp] + H2O (R04537, EC 4.2.1.59). Catalysed by 3-hydroxyacyl-[acyl-carrier-protein] dehydratase: FOL01_0596, FOL01_0605.
(12) trans-Oct-2-enoyl-[acp] <=> Octanoyl-[acp]. Octanoyl-[acp] + NAD+ <=> trans-Oct-2-enoyl-[acp] + NADH + H+ (R04958, EC 1.3.1.9). Catalysed by enoyl-[acyl-carrier protein] reductase II: FOL01_0600.
(13) Octanoyl-[acp] + Malonyl-[acyl-carrier protein] => 3-Oxodecanoyl-[acp]. Octanoyl-[acp] + Malonyl-[acyl-carrier protein] <=> 3-Oxodecanoyl-[acp] + CO2 + Acyl-carrier protein (R04960, EC 2.3.1.179). Catalysed by 3-oxoacyl-[acyl-carrier-protein] synthase II: FOL01_0603.
(14) 3-Oxodecanoyl-[acp] <=> (3R)-3-Hydroxydecanoyl-[acyl-carrier protein]. (3R)-3-Hydroxydecanoyl-[acyl-carrier protein] + NADP+ <=> 3-Oxodecanoyl-[acp] + NADPH (R04534, EC 1.1.1.100). Catalysed by 3-oxoacyl-[acyl-carrier protein] reductase: FOL01_0388, FOL01_0602.
(15) (3R)-3-Hydroxydecanoyl-[acyl-carrier protein] <=> trans-Dec-2-enoyl-[acp]. (3R)-3-Hydroxydecanoyl-[acyl-carrier protein] <=> trans-Dec-2-enoyl-[acp] + H2O (R04535, EC 4.2.1.59). Catalysed by 3-hydroxyacyl-[acyl-carrier-protein] dehydratase: FOL01_0596, FOL01_0605.
(16) trans-Dec-2-enoyl-[acp] <=> Decanoyl-[acp]. Decanoyl-[acp] + NAD+ <=> trans-Dec-2-enoyl-[acp] + NADH + H+ (R04961, EC 1.3.1.9). Catalysed by enoyl-[acyl-carrier protein] reductase II: FOL01_0600.
(17) Decanoyl-[acp] + Malonyl-[acyl-carrier protein] => 3-Oxododecanoyl-[acp]. Decanoyl-[acp] + Malonyl-[acyl-carrier protein] <=> 3-Oxododecanoyl-[acp] + CO2 + Acyl-carrier protein (R04963, EC 2.3.1.179). Catalysed by 3-oxoacyl-[acyl-carrier-protein] synthase II: FOL01_0603.
(18) 3-Oxododecanoyl-[acp] <=> (3R)-3-Hydroxydodecanoyl-[acyl-carrier protein]. (3R)-3-Hydroxydodecanoyl-[acyl-carrier protein] + NADP+ <=> 3-Oxododecanoyl-[acp] + NADPH + H+ (R04964, EC 1.1.1.100). Catalysed by 3-oxoacyl-[acyl-carrier protein] reductase: FOL01_0388, FOL01_0602.
(19) (3R)-3-Hydroxydodecanoyl-[acyl-carrier protein] <=> trans-Dodec-2-enoyl-[acp]. (3R)-3-Hydroxydodecanoyl-[acyl-carrier protein] <=> trans-Dodec-2-enoyl-[acp] + H2O (R04965, EC 4.2.1.59). Catalysed by 3-hydroxyacyl-[acyl-carrier-protein] dehydratase: FOL01_0596, FOL01_0605.
(20) trans-Dodec-2-enoyl-[acp] <=> Dodecanoyl-[acyl-carrier protein]. Dodecanoyl-[acyl-carrier protein] + NAD+ <=> trans-Dodec-2-enoyl-[acp] + NADH + H+ (R04724, EC 1.3.1.9). Catalysed by enoyl-[acyl-carrier protein] reductase II: FOL01_0600.
(21) Dodecanoyl-[acyl-carrier protein] + Malonyl-[acyl-carrier protein] => 3-Oxotetradecanoyl-[acp]. Dodecanoyl-[acyl-carrier protein] + Malonyl-[acyl-carrier protein] <=> 3-Oxotetradecanoyl-[acp] + CO2 + Acyl-carrier protein (R04726, EC 2.3.1.179). Catalysed by 3-oxoacyl-[acyl-carrier-protein] synthase II: FOL01_0603.
(22) 3-Oxotetradecanoyl-[acp] <=> (3R)-3-Hydroxytetradecanoyl-[acyl-carrier protein]. (3R)-3-Hydroxytetradecanoyl-[acyl-carrier protein] + NADP+ <=> 3-Oxotetradecanoyl-[acp] + NADPH + H+ (R04566, EC 1.1.1.100). Catalysed by 3-oxoacyl-[acyl-carrier protein] reductase: FOL01_0388, FOL01_0602.
(23) (3R)-3-Hydroxytetradecanoyl-[acyl-carrier protein] <=> trans-Tetradec-2-enoyl-[acp]. (3R)-3-Hydroxytetradecanoyl-[acyl-carrier protein] <=> trans-Tetradec-2-enoyl-[acp] + H2O (R04568, EC 4.2.1.59). Catalysed by 3-hydroxyacyl-[acyl-carrier-protein] dehydratase: FOL01_0596, FOL01_0605.
(24) trans-Tetradec-2-enoyl-[acp] <=> Tetradecanoyl-[acp]. Tetradecanoyl-[acp] + NAD+ <=> trans-Tetradec-2-enoyl-[acp] + NADH + H+ (R04966, EC 1.3.1.9). Catalysed by enoyl-[acyl-carrier protein] reductase II: FOL01_0600.
(25) Tetradecanoyl-[acp] + Malonyl-[acyl-carrier protein] => 3-Oxohexadecanoyl-[acp]. Tetradecanoyl-[acp] + Malonyl-[acyl-carrier protein] <=> 3-Oxohexadecanoyl-[acp] + CO2 + Acyl-carrier protein (R04968, EC 2.3.1.179). Catalysed by 3-oxoacyl-[acyl-carrier-protein] synthase II: FOL01_0603.
(26) 3-Oxohexadecanoyl-[acp] <=> (3R)-3-Hydroxypalmitoyl-[acyl-carrier protein]. (3R)-3-Hydroxypalmitoyl-[acyl-carrier protein] + NADP+ <=> 3-Oxohexadecanoyl-[acp] + NADPH + H+ (R04543, EC 1.1.1.100). Catalysed by 3-oxoacyl-[acyl-carrier protein] reductase: FOL01_0388, FOL01_0602.
(27) (3R)-3-Hydroxypalmitoyl-[acyl-carrier protein] <=> trans-Hexadec-2-enoyl-[acp]. (3R)-3-Hydroxypalmitoyl-[acyl-carrier protein] <=> trans-Hexadec-2-enoyl-[acp] + H2O (R04544, EC 4.2.1.59). Catalysed by 3-hydroxyacyl-[acyl-carrier-protein] dehydratase: FOL01_0596, FOL01_0605.
(28) trans-Hexadec-2-enoyl-[acp] <=> Hexadecanoyl-[acp]. Hexadecanoyl-[acp] + NAD+ <=> trans-Hexadec-2-enoyl-[acp] + NADH + H+ (R04969, EC 1.3.1.9). Catalysed by enoyl-[acyl-carrier protein] reductase II: FOL01_0600.

## Reaction sequence 2 (genes listed for only part of it)
(1) Acetyl-CoA <=> Malonyl-CoA. ATP + Acetyl-CoA + HCO3- <=> ADP + Orthophosphate + Malonyl-CoA (R00742, EC 6.4.1.2). Catalysed by acetyl-CoA carboxylase, biotin carboxylase subunit: FOL01_0606; acetyl-CoA carboxylase carboxyl transferase subunit alpha: FOL01_0608; acetyl-CoA carboxylase carboxyl transferase subunit beta: FOL01_0607; acetyl-CoA carboxylase biotin carboxyl carrier protein: FOL01_0604.
(2) Malonyl-CoA => Malonyl-[acyl-carrier protein]. Malonyl-CoA + Acyl-carrier protein <=> CoA + Malonyl-[acyl-carrier protein] (R01626, EC 2.3.1.39). Catalysed by [acyl-carrier-protein] S-malonyltransferase: FOL01_0601.
(3) From the substrate of step 1: Acetyl-CoA => Acetyl-[acyl-carrier protein]. Reaction R01624.
(4) Acetyl-[acyl-carrier protein] + Malonyl-[acyl-carrier protein] => Acetoacetyl-[acp]. Reaction R04355 (FOL01_0603), as in step 1 of reaction sequence 1.
* Alternative to steps 3-4: Acetyl-CoA + Malonyl-[acyl-carrier protein] => Acetoacetyl-[acp]. Acetyl-CoA + Malonyl-[acyl-carrier protein] <=> Acetoacetyl-[acp] + CoA + CO2 (R10707, EC 2.3.1.180). Catalysed by 3-oxoacyl-[acyl-carrier-protein] synthase III: FOL01_0513, FOL01_0598.

## Further reactions
* Acyl-[acyl-carrier protein] + Malonyl-[acyl-carrier protein] => 3-Oxoacyl-[acyl-carrier protein]. Acyl-[acyl-carrier protein] + Malonyl-[acyl-carrier protein] <=> 3-Oxoacyl-[acyl-carrier protein] + CO2 + Acyl-carrier protein (R02768, EC 2.3.1.179). Catalysed by 3-oxoacyl-[acyl-carrier-protein] synthase II: FOL01_0603.
* 3-Oxoacyl-[acyl-carrier protein] <=> (3R)-3-Hydroxyacyl-[acyl-carrier protein]. (3R)-3-Hydroxyacyl-[acyl-carrier protein] + NADP+ <=> 3-Oxoacyl-[acyl-carrier protein] + NADPH + H+ (R02767, EC 1.1.1.100). Catalysed by 3-oxoacyl-[acyl-carrier protein] reductase: FOL01_0388, FOL01_0602.
* (3R)-3-Hydroxyacyl-[acyl-carrier protein] <=> trans-2,3-Dehydroacyl-[acyl-carrier protein]. (3R)-3-Hydroxyacyl-[acyl-carrier protein] <=> trans-2,3-Dehydroacyl-[acyl-carrier protein] + H2O (R10208, EC 4.2.1.59). Catalysed by 3-hydroxyacyl-[acyl-carrier-protein] dehydratase: FOL01_0596, FOL01_0605.
* trans-2,3-Dehydroacyl-[acyl-carrier protein] <=> Acyl-[acyl-carrier protein]. Acyl-[acyl-carrier protein] + NAD+ <=> trans-2,3-Dehydroacyl-[acyl-carrier protein] + NADH + H+ (R01403, EC 1.3.1.9). Catalysed by enoyl-[acyl-carrier protein] reductase II: FOL01_0600.
* Hexadecanoyl-[acp] + Malonyl-[acyl-carrier protein] => 3-Oxostearoyl-[acp]. Hexadecanoyl-[acp] + Malonyl-[acyl-carrier protein] <=> 3-Oxostearoyl-[acp] + Acyl-carrier protein + CO2 (R07762, EC 2.3.1.179). Catalysed by 3-oxoacyl-[acyl-carrier-protein] synthase II: FOL01_0603.
* 3-Oxostearoyl-[acp] <=> (3R)-3-Hydroxyoctadecanoyl-[acyl-carrier protein]. 3-Oxostearoyl-[acp] + NADPH + H+ <=> (3R)-3-Hydroxyoctadecanoyl-[acyl-carrier protein] + NADP+ (R07763, EC 1.1.1.100). Catalysed by 3-oxoacyl-[acyl-carrier protein] reductase: FOL01_0388, FOL01_0602.
* (3R)-3-Hydroxyoctadecanoyl-[acyl-carrier protein] <=> (2E)-Octadecenoyl-[acp]. (3R)-3-Hydroxyoctadecanoyl-[acyl-carrier protein] <=> (2E)-Octadecenoyl-[acp] + H2O (R07764, EC 2.3.1.-, 4.2.1.-). Catalysed by 3-hydroxyacyl-[acyl-carrier-protein] dehydratase: FOL01_0596, FOL01_0605.
* (2E)-Octadecenoyl-[acp] <=> Octadecanoyl-[acyl-carrier protein]. (2E)-Octadecenoyl-[acp] + NADH + H+ <=> Octadecanoyl-[acyl-carrier protein] + NAD+ (R07765, EC 1.3.1.9). Catalysed by enoyl-[acyl-carrier protein] reductase II: FOL01_0600.

The pathway described above: Fatty acid biosynthesis - Weissella jogaejeotgali
KEGG pathway wjo00061
Class: Metabolism > Lipid metabolism

## Modules complete in this genome
* Fatty acid biosynthesis, initiation (M00082)
* Fatty acid biosynthesis, elongation (M00083)
